Glycolysis in Salix dunnii

Class: Carbohydrate degradation. Proteins placed by automatic annotation (unreviewed entries).

Sub-pathway: D-glyceraldehyde 3-phosphate and glycerone phosphate from D-glucose
Step 1 of 4: hexokinase (EC 2.7.1.1). Genes: SADUNF_Sadunf18G0070700 (A0A835J3N3)
  a D-hexose + ATP = a D-hexose 6-phosphate + ADP + H(+) [RHEA:22740]
  D-fructose + ATP = D-fructose 6-phosphate + ADP + H(+) [RHEA:16125]
Step 2 of 4: glucose-6-phosphate isomerase (EC 5.3.1.9). Genes: pgi (SADUNF_Sadunf02G0086500, A0A835N727)
  alpha-D-glucose 6-phosphate = beta-D-fructose 6-phosphate [RHEA:11816]
Step 3 of 4: diphosphate--fructose-6-phosphate 1-phosphotransferase (EC 2.7.1.90). Genes: PFP-BETA (SADUNF_Sadunf11G0007800, A0A835JMX9), PFP-BETA (SADUNF_Sadunf04G0002500, A0A835MY97)
  beta-D-fructose 6-phosphate + diphosphate = beta-D-fructose 1,6-bisphosphate + phosphate + H(+) [RHEA:13613]
Step 3 of 4: 6-phosphofructokinase (EC 2.7.1.11). Genes: SADUNF_Sadunf18G0054100 (A0A835J3K2), PFK (SADUNF_Sadunf16G0006300, A0A835J798), PFK (SADUNF_Sadunf06G0126100, A0A835K4E6), PFK (SADUNF_Sadunf06G0187500, A0A835K5J6), PFK (SADUNF_Sadunf07G0009000, A0A835MTE2), PFK (SADUNF_Sadunf03G0114700, A0A835N4C0)
  beta-D-fructose 6-phosphate + ATP = beta-D-fructose 1,6-bisphosphate + ADP + H(+) [RHEA:16109]
Step 4 of 4: fructose-bisphosphate aldolase (EC 4.1.2.13). Genes: SADUNF_Sadunf18G0071900 (A0A835J3U2), SADUNF_Sadunf11G0120900 (A0A835JL13), SADUNF_Sadunf10G0076500 (A0A835JVD9), SADUNF_Sadunf08G0102400 (A0A835JY82), SADUNF_Sadunf04G0116400 (A0A835KFR8), SADUNF_Sadunf09G0101700 (A0A835MSL5), SADUNF_Sadunf06G0132100 (A0A835N0T4)
  beta-D-fructose 1,6-bisphosphate = D-glyceraldehyde 3-phosphate + dihydroxyacetone phosphate [RHEA:14729]

Sub-pathway: pyruvate from D-glyceraldehyde 3-phosphate
Step 2 of 5: phosphoglycerate kinase (EC 2.7.2.3). Genes: SADUNF_Sadunf10G0130400 (A0A835JTP7)
  (2R)-3-phosphoglycerate + ATP = (2R)-3-phospho-glyceroyl phosphate + ADP [RHEA:14801]
Step 3 of 5: phosphoglycerate mutase (2,3-diphosphoglycerate-dependent) (EC 5.4.2.11); phosphoglycerate mutase (2,3-diphosphoglycerate-independent) (EC 5.4.2.12). Genes: SADUNF_Sadunf06G0090600 (A0A835K8A2), SADUNF_Sadunf04G0167000 (A0A835KAE0)
  (2R)-2-phosphoglycerate = (2R)-3-phosphoglycerate [RHEA:15901]
Step 5 of 5: pyruvate kinase (EC 2.7.1.40). Genes: SADUNF_Sadunf18G0111100 (A0A835J3S6), SADUNF_Sadunf18G0118600 (A0A835J4P9), SADUNF_Sadunf16G0173800 (A0A835JCM3), SADUNF_Sadunf12G0021700 (A0A835JI30), SADUNF_Sadunf09G0068200 (A0A835JSP6), SADUNF_Sadunf10G0198400 (A0A835JU34), SADUNF_Sadunf10G0180900 (A0A835JUI3), SADUNF_Sadunf08G0000400 (A0A835JWP4), SADUNF_Sadunf08G0130200 (A0A835K0Z6), SADUNF_Sadunf06G0095600 (A0A835K6D7), SADUNF_Sadunf13G0050400 (A0A835MLP8), SADUNF_Sadunf10G0085700 (A0A835MPE0), SADUNF_Sadunf08G0018900 (A0A835MT35), SADUNF_Sadunf03G0061800 (A0A835N0E4), SADUNF_Sadunf01G0001900 (A0A835N936), SADUNF_Sadunf01G0119100 (A0A835NB39)
  pyruvate + ATP = phosphoenolpyruvate + ADP + H(+) [RHEA:18157]

Not placed at a step:
Other members. Genes: SADUNF_Sadunf15G0049900 (A0A835JIC3), SADUNF_Sadunf15G0110500 (A0A835JJH1), SADUNF_Sadunf12G0016800 (A0A835JK15), SADUNF_Sadunf12G0100500 (A0A835JP02), SADUNF_Sadunf07G0008300 (A0A835JVE1), SADUNF_Sadunf09G0030800 (A0A835JVG4), SADUNF_Sadunf06G0093600 (A0A835K3W8), SADUNF_Sadunf16G0086100 (A0A835MG07), SADUNF_Sadunf16G0143000 (A0A835MGZ7), SADUNF_Sadunf12G0044300 (A0A835MS50), SADUNF_Sadunf06G0002000 (A0A835MUG1), SADUNF_Sadunf09G0038700 (A0A835MVZ5), SADUNF_Sadunf05G0180600 (A0A835MZQ8), PFP-ALPHA (SADUNF_Sadunf02G0002100, A0A835N5H6), SADUNF_Sadunf01G0159500 (A0A835NCM0)
